7-cyano-7-deazaguanine biosynthesis in Virgibacillus profundi

Class: Purine metabolism. Proteins placed by automatic annotation (unreviewed entries).

Member: 7-cyano-7-deazaguanine synthase (EC 6.3.4.20). Genes: queC (CIL05_20190, A0A2A2I7U9)
  7-carboxy-7-carbaguanine + NH4(+) + 2 ATP = 7-cyano-7-carbaguanine + 2 AMP + 2 diphosphate + 2 H(+) [RHEA:27982]
